# DNA damage response > BRCC DNA-damage response complex > BRCA2 component

Organism: Ostreococcus lucimarinus
Source: MapMan bin assignment (Mercator4 X4, Ensembl Plants 39)

Genes assigned to this bin (1):
- OSTLU_26389 (hypothetical protein)

Identifier: 14.3.1
Parent bin: DNA damage response > BRCC DNA-damage response complex
